Vang11g08900 targets
Vigna angularis, PlantRegMap

Method: promoter motif matches that lie in conserved elements or pass the FunTFBS conservation filter

Targets with a functional binding site (FunTFBS) (18):
Vang01g01650, Vang0038s00490, Vang03g15990, Vang02g02760, Vang0236s00290, Vang0254s00080, Vang0236s00400, Vang04g04040, Vang11g10620, Vang03g05770, Vang0062ss00680, Vang01g08240, Vang11g17060, Vang0002ss01410, Vang11g05210, Vang0505s00160, Vang0109s00050, Vang0004ss00870

Targets with a motif in a conserved element (72):
Vang04g04320 Vang02g10250 Vang0268s00080 Vang01g02860 Vang0002ss00310 Vang0030ss00210 Vang06g03440 Vang08g04610 Vang06g10160 Vang03g06100 Vang11g13540 Vang0041ss00290 Vang03g07650 Vang0907s00020 Vang06g17980 Vang0726s00030 Vang11g13710 Vang05g06010 Vang0051s00280 Vang0173s00070 Vang0254s00280 Vang02g07140 Vang06g09170 Vang05g05330 Vang11g09490
Vang09g06230 Vang0071ss00610 Vang0927s00040 Vang04g05640 Vang0143s00190 Vang0071ss01090 Vang04g15920 Vang07g01690 Vang01g08500 Vang06g06920 Vang02g07710 Vang10g04510 Vang0155s00280 Vang01g13710 Vang11g00130 Vang0021ss02370 Vang08g06770 Vang10g00360 Vang0164s00110 Vang0002ss00290 Vang06g11020 Vang03g15230 Vang0057ss01010 Vang11g15730 Vang0126s00160
Vang0038s00590 Vang0174s00140 Vang05g06720 Vang06g02870 Vang06g08090 Vang0084s00470 Vang11g12080 Vang0032ss01090 Vang03g07710 Vang0395s00090 Vang11g03910 Vang04g01950 Vang0134s00310 Vang03g07020 Vang0041s00360 Vang06g22540 Vang0395s00060 Vang0110s00320 Vang04g13670 Vang0076s00410 Vang11g06780 Vang0069ss00090
